Organism: Triticum aestivum
Source: PlantRegMap

Genes with the motif in their promoter (921):
TRAES3BF175100030CFD_g, Traes_5DL_A163E89E9, Traes_2DS_E108953FD, EPlTAEG00000003641, Traes_6DS_124B0C794, Traes_7BS_819AA1BA6, Traes_7DS_1932A682E, Traes_2AL_99E38D2A7, TRAES3BF050800060CFD_g, Traes_7AS_23D2CB8A0, EPlTAEG00000007594, Traes_5AL_64C39D875, Traes_3AL_F777559B7, Traes_5AL_85774C898, Traes_6AL_505829E1C, Traes_3AS_5971130B5, Traes_7AS_98E84ECBE, Traes_4BS_E4C21B153, Traes_4DS_E4D772840, Traes_2DL_C417E5A19, Traes_6BL_FF251902D, Traes_4AS_5828A4E4D, Traes_4DL_ED8E18077, Traes_1BS_AF17003EB, Traes_2AS_3494A0C6E,
Traes_1AL_E9BA105D1, Traes_7BS_7E9748831, TRAES3BF269000010CFD_g, Traes_1BS_E44DD45DE, Traes_2AL_D29AB4C01, Traes_6BL_7CE1BB4AE, Traes_2DS_3D2C53D93, Traes_2BS_6F640D7E9, Traes_5DL_BA6A0FC20, Traes_3DS_E4FD8BE97, Traes_4AL_9FBB8D86B, Traes_5AL_FADCCFF23, Traes_6BS_4AC08E18A, Traes_3B_8F8AE6B8E, Traes_6AS_3083D6F3A, Traes_2DS_A06773E29, Traes_1BL_401BAF780, Traes_5DL_BD4307B6F, Traes_2AS_BFF54241F, Traes_3DL_D00564E55, Traes_1AL_F0688BFDE, EPlTAEG00000005348, Traes_1BL_D78C6DAD3, Traes_6BL_D9956BC36, Traes_2BL_F01CE0805,
EPlTAEG00000009715, Traes_4AS_3C40F1AA1, Traes_6DL_96579F665, Traes_2BL_69B1D7790, Traes_7AL_9C5630A4A, Traes_2BS_75263943D, Traes_2BS_8A38F813C, Traes_5BL_B3C05BE6C, EPlTAEG00000007625, Traes_1BS_82B47CBF7, Traes_2DS_1276D7B92, Traes_5BL_DE557099D, Traes_1BS_DC3B517EE, Traes_2DL_621511F8D, Traes_3DL_9BEB04F72, Traes_6AL_6EA52C7E6, Traes_2BL_BCC83EDDC, Traes_6BL_FC9ABCD02, Traes_7BL_F1129D508, EPlTAEG00000007072, Traes_1DS_666D2B6FF, Traes_3AS_2041E9D3E, Traes_6DS_0C4AFE088, Traes_1AS_5D942BC8F, Traes_4DL_5138702FD,
TRAES3BF047400060CFD_g, Traes_6DL_BDDF27A65, Traes_4DL_5733CC82D, Traes_4BL_5910480FE, Traes_3DS_D852826BD, Traes_1DL_0342B44CD, TRAES3BF066400030CFD_g, Traes_6AL_F88D04A4D, Traes_1BL_8F1155D94, Traes_1DL_46F79B64C, Traes_7DL_0D1F36AD0, Traes_7BL_7C6643BCC, Traes_7AS_81B583825, Traes_2AL_BD1BD7A55, Traes_5BL_76435E271, Traes_1AL_5CFAE0314, Traes_6BS_96BBFCC97, Traes_2AS_AD1248C31, EPlTAEG00000008956, Traes_7DS_DA11E7020, Traes_5BS_0B653DCAE, Traes_1BL_C2B14A289, Traes_6DL_6B5376399, Traes_6AS_A0F3D0F24, Traes_1AL_5262C43AF,
EPlTAEG00000003211, EPlTAEG00000006218, Traes_2BS_0D1F36AD0, Traes_6AS_0D1F36AD0, TRAES3BF104800020CFD_TG, Traes_6AL_E321E35A0, Traes_5BL_31EBA9674, Traes_1BL_9BFD3E47A, Traes_5BL_CF1E37720, Traes_7BS_6A3290A89, Traes_7DL_DC93F93CD, EPlTAEG00000004206, Traes_6BL_4B962DA1E, Traes_1BL_F300C462B, Traes_7AL_6CA836D9E, EPlTAEG00000002253, Traes_1DL_C8548FFF6, Traes_6BL_2801119FA, TRAES3BF078700050CFD_g, TRAES3BF117900040CFD_g, Traes_5DS_382F5FE0F, TRAES3BF117500010CFD_g, Traes_4BS_DBD0417B2, EPlTAEG00000002566, Traes_4BL_833C78FD1,
Traes_2DS_C262169F9, Traes_6AL_100DEEE3C, Traes_3DL_4BA646435, Traes_2AL_6AF81B926, Traes_7AS_6FB647538, Traes_3AL_1D19F288D, Traes_4AL_073E6E7A9, Traes_6BS_B70691D58, Traes_5DS_107805DE3, Traes_2DL_4F270FCB3, Traes_6DL_EFA5924E3, EPlTAEG00000008606, EPlTAEG00000009735, Traes_1DL_E95F85C8D, Traes_5DL_25FA5CCA4, Traes_5DL_CC41A74F9, Traes_5BS_DF2486215, Traes_2AL_E1B2BB4DC, Traes_7BS_A7BFD0993, Traes_2AL_C9673C7FA, Traes_7DL_53DB0C6B3, Traes_5DL_C46613B9F, Traes_6AL_3A9CFCA56, TRAES3BF068900020CFD_g, Traes_6BL_EB99D7696,
Traes_6DS_948258DD9, Traes_6AS_00A6CF44E, Traes_2DS_64EC7E533, Traes_2DL_0A586B8EB, Traes_2BL_9212477E8, Traes_6BS_EC2C40846, Traes_4AL_3C1D2E181, TRAES3BF104200090CFD_g, Traes_3DS_A49C7987F, Traes_2DS_723F8771B, Traes_1AL_4BD8C19A5, Traes_2DL_2ADDA0563, Traes_2DS_D8DC6D0D3, EPlTAEG00000004896, TRAES3BF127900020CFD_g, Traes_3DS_44695941E, Traes_2BL_DCAB32D3D, Traes_2AL_75982A711, EPlTAEG00000001522, Traes_6DS_9C50DA0DE, Traes_1AL_1DC9BD199, Traes_4BL_6EDFA2CEE, Traes_5DL_A11093627, Traes_6DL_D2A372453, Traes_1AL_9EA8CBF9E,
Traes_1AL_4F2D556AA, Traes_4AS_6C6B346BA, Traes_5DL_ED19AA81E, Traes_1BL_480520BEF, Traes_3AL_E77A5F03A, Traes_3AS_0CE05078D, Traes_6BL_914EEC255, TRAES3BF043100010CFD_NCG, Traes_7DS_E76D0515D, Traes_1BL_FCC2E45F5, Traes_7DL_C1A4DA03D, Traes_6AS_538AE20DC, Traes_2BS_F41F3D58C, EPlTAEG00000006285, Traes_7BL_79DA76E6C, Traes_2BS_748791A12, Traes_5BL_622C9BE43, Traes_6BS_F44D1A710, Traes_4BS_0FE21CFF0, Traes_5BS_AF63E8E5C, Traes_1BL_7BFB993AC, Traes_5AL_0D1F36AD0, Traes_7BL_C4E0AF40C, Traes_7DS_56E7C44DB, Traes_4AL_4D0EE1369,
Traes_5DS_FF7A5D509, Traes_7BL_8E41238FC, EPlTAEG00000006428, Traes_3AL_5B3AC8874, Traes_1AL_BAD733E34, Traes_2DS_58D7EFCC9, Traes_4AL_CF25CB5F3, TRAES3BF180700010CFD_g, Traes_4AL_4E6C408DC, Traes_6AS_A8FB7313F, Traes_1BL_3765A51EC, Traes_5DL_6E81BE289, Traes_5BS_E477F3E17, EPlTAEG00000009369, Traes_1AL_1B174E2F1, Traes_2BS_3DF2B95D0, Traes_1BS_C2339BE0E, TRAES3BF060500030CFD_TG, Traes_2DS_BA8D6A32C, EPlTAEG00000002763, Traes_6DS_4F59B121E1, TRAES3BF026300050CFD_g, Traes_4BS_3F9E5A44F, Traes_5BL_4819963FB, Traes_5DL_A2F035707,
Traes_1BL_944B5E295, Traes_4DL_7445EA454, Traes_5BS_07B1F2F4F, Traes_7BL_AC4C08362, Traes_5BS_69B7E10DB, TRAES3BF037300010CFD_TG, EPlTAEG00000000111, Traes_3AS_C4D69125C, TRAES3BF033900090CFD_g, TRAES3BF110300120CFD_g, Traes_2BL_AE82A9F1C, EPlTAEG00000002205, Traes_7DS_FC69161DE, Traes_4DS_A16C2DB5A, Traes_6DL_F47CFC6D9, Traes_4BS_4DA228A0D, Traes_1DL_198A02950, Traes_1AL_98E0B7D58, Traes_5BL_C418AC43A, TRAES3BF024700310CFD_g, Traes_2BL_9494BF2F7, Traes_4DS_EFE29ADBA, Traes_2BL_7808F1FFE, Traes_6DL_0B36E5627, Traes_4BS_1B7C87414,
Traes_5DS_620A46565, Traes_4AL_74A0F59A6, Traes_4AL_9B18E4EAA, Traes_5BL_41690B8AA1, Traes_6BS_6D5E36472, Traes_2AL_67D011194, Traes_2BL_679C2C024, Traes_2BL_F14413C65, Traes_1BL_C9FE95FB8, EPlTAEG00000004653, Traes_4DL_DC562E85F, Traes_6BS_A7DE5BFD1, Traes_5AL_0111F1298, EPlTAEG00000003593, Traes_1BS_D5F7B2585, Traes_7AS_715C6A2D6, EPlTAEG00000002631, Traes_7BS_F86DC4154, Traes_5AL_7837BC391, Traes_1DS_351B92030, Traes_6DL_DEA235EE11, Traes_5BL_E42733524, Traes_3AS_E9C085C84, Traes_5BL_C05A786BB, Traes_6DL_DAD02B76C,
Traes_7DS_6EE770AF0, Traes_5DL_2B2A11FB4, Traes_3AS_A01DF66AF, Traes_4AL_497775E8F, Traes_7BS_F51792060, EPlTAEG00000000824, Traes_5DL_52B952D4F, Traes_3DS_9B89BAD5A, Traes_5BL_76F5361A9, EPlTAEG00000004930, TRAES3BF015700020CFD_g, Traes_5BL_0992ADD0A, EPlTAEG00000002255, Traes_5AS_0D1F36AD0, Traes_1AL_F18EC96DF, Traes_6DS_4B92712B4, Traes_5BL_E6AA5D97A, Traes_2BL_92D419C9F, EPlTAEG00000008437, Traes_6AS_B20721C46, EPlTAEG00000009515, Traes_1BL_555D3DF55, Traes_2BL_766B1EE98, Traes_3DL_D1717BD05, Traes_2BS_19E353755,
EPlTAEG00000008974, Traes_4AL_B0395ACE3, Traes_5BS_5F964C9F1, Traes_6DS_207D94B97, Traes_2BL_0D1F36AD0, Traes_3DL_0D1F36AD0, Traes_4BL_5787A85D7, Traes_5DL_E85FB920C, Traes_7DS_88A1B6762, Traes_4DL_507255E33, Traes_2BL_343D6F661, Traes_4DS_7B0E8D459, Traes_2BS_7BEE046C4, Traes_2AS_FD9DC88CA1, Traes_7DL_0FB438C9F, Traes_1DL_D983C0B8C, Traes_7BL_84F526556, Traes_1BL_F96233782, Traes_4AS_8BA1E69CA, TRAES3BF054400180CFD_g, Traes_1DL_163D00647, Traes_7BL_84F5265561, Traes_2DL_0D1F36AD0, TRAES3BF048800030CFD_g, Traes_3AS_B162D30DE,
TRAES3BF082300050CFD_g, TRAES3BF049300030CFD_g, Traes_4BL_6C637FA75, Traes_3B_0D1F36AD0, Traes_2AL_924E3FFA0, Traes_4DS_220628F6B, Traes_5BL_69B7E10DB, Traes_2AL_6DFCCE00A, Traes_2AS_D10A0DB4A, Traes_6BL_65ACC9354, Traes_7DL_A61AF7500, Traes_1DS_EA5DED723, Traes_4DS_5117B5DE7, Traes_1BL_BB3B1F00F, Traes_7AL_4DAAB4C8D, Traes_2DS_0D1F36AD0, EPlTAEG00000010156, Traes_6BL_37B994E0D, TRAES3BF012000030CFD_g, Traes_6DL_3EB3F8CC3, Traes_6AS_3CC6C63F9, Traes_2BL_C10FB38C2, TRAES3BF068500130CFD_g, Traes_3B_C20BB7F66, Traes_3DS_0D1F36AD0,
Traes_7AL_45488507B, Traes_2BS_F12DA8860, Traes_5BL_543FFDDA1, Traes_5BL_D5F2A5070, TRAES3BF156400070CFD_g, Traes_6BS_C73BCAF43, Traes_3DL_0999C8DF4, Traes_7AL_5913F6DCB, Traes_2AS_D31D7AAF5, Traes_6DL_686ED046D, Traes_2BL_53577001A, Traes_1BL_AE96138DA, Traes_2BL_4E383EF28, Traes_2AL_EB27BEF91, Traes_4BL_9373B8CC8, EPlTAEG00000009389, Traes_6DS_6E6C08922, Traes_4DL_B4FCBCF78, EPlTAEG00000008242, Traes_3AS_2874C2264, Traes_2DL_CA59E351A, Traes_1DL_0D1F36AD0, Traes_2AL_C10FB38C2, Traes_7DL_B71A36491, Traes_2AS_567D55FC11,
Traes_6AL_E970EFE60, TRAES3BF089300130CFD_g, Traes_5BS_9E8C8FAB0, Traes_7BL_65E77242D, Traes_2AS_50AC0D4F1, Traes_7DS_784E5AA2B, Traes_5BS_BCC406654, Traes_6BL_199CDD2BD, Traes_1AL_B069692AB, Traes_2BS_74DFF2FD5, Traes_5BL_D448CB984, TRAES3BF053100280CFD_g, Traes_7BS_01D1666F6, Traes_4DL_5C635C96A, Traes_3AL_4769A72F1, Traes_7AS_AA4337637, Traes_4BS_45ADDA86C, Traes_3AL_290AB6DBA, Traes_1DL_CDEA09786, Traes_4BL_8F2D39ABB, Traes_4AL_0D1F36AD0, Traes_2DL_086BFEA76, Traes_1DL_1EB139399, Traes_6DL_912673F521, Traes_4AL_53E08434F,
Traes_7AS_70CBDDEA3, Traes_4AS_0D1F36AD0, EPlTAEG00000008523, Traes_2BL_3CCE6F0A1, Traes_6BS_9DFB8BB4D, Traes_1AL_A36D5020D, Traes_3AS_FB3BF68C5, Traes_3DS_8B5475ACE, Traes_1DS_BF0D057C2, TRAES3BF280200020CFD_g, Traes_2BL_25BC0239B, Traes_2AS_7CA731117, EPlTAEG00000006318, Traes_4BL_09E3B1683, Traes_3AL_AC0130BFA, TRAES3BF069600330CFD_g, Traes_7AL_4842B84BF, TRAES3BF057500030CFD_g, Traes_7DS_1932A682E1, Traes_6AL_934E7B624, Traes_5BL_0D1F36AD01, Traes_5AS_540B9E84B, Traes_2BL_EFADB3484, Traes_6AS_F205EE33F, Traes_5DS_F52BF30AA,
Traes_2BS_E8781CB70, Traes_1BS_0D1F36AD0, Traes_7DL_77A6A7FBF, Traes_1DS_8333C4583, Traes_2AS_4952DA1AD, Traes_7AS_1D9C41F74, Traes_2AL_0A38A0EFC, Traes_4DL_0A4481BE1, Traes_2AL_30EFBD556, Traes_2BS_B9F3A0286, EPlTAEG00000007222, Traes_7BS_43035700A, Traes_5BL_90A5165D3, Traes_6DL_E73EE0D99, Traes_4BS_E178DC73C, Traes_4DL_4D17374ED, EPlTAEG00000004616, TRAES3BF104400140CFD_g, TRAES3BF069600340CFD_g, Traes_4BL_B4FD698F7, Traes_2DS_D85D62AD6, TRAES3BF008500130CFD_g, Traes_1BS_FAD3F8158, Traes_6DS_4F59B121E, EPlTAEG00000007978,
Traes_7AS_034BAA529, Traes_4DL_CCEBBB8A4, Traes_2BL_04ABBC8B8, Traes_5DL_858C105CD, Traes_4AL_43FF0DEB1, Traes_2BL_35ABEA54B, Traes_2DL_62AB34961, Traes_7DS_43B1D294B, EPlTAEG00000001148, Traes_7AS_9D989FDF2, Traes_3AS_715EF0B4C, Traes_2BS_80806CA5F, Traes_3DL_71FAE056C, Traes_7BL_6C172D96D, Traes_2BL_1D02FD6D7, EPlTAEG00000006631, Traes_5DL_5E50F5C36, Traes_6BL_F9C5225EC, Traes_2AS_A38F99E20, Traes_3DL_84CDD48B8, TRAES3BF113300030CFD_TG, Traes_2DL_5F9D707F2, Traes_5AL_A443E1D0F, Traes_7BS_0D873E26F, Traes_2BS_42FC8D527,
TRAES3BF110300130CFD_g, Traes_2BS_8034FFBB1, Traes_7AL_37A04DC59, Traes_4BS_C82DE1601, TRAES3BF079300010CFD_g, Traes_2DL_2E54BB5EF, Traes_4BS_418FCBBD3, Traes_1AL_F3F7B8B52, Traes_3DS_F419EEB6B, Traes_6BS_6C52EF030, Traes_6DS_59260A671, Traes_7BS_A1FF05DE4, Traes_4BS_6F67C3888, Traes_4DL_D3BCE22E7, Traes_3DS_DE6997A0D, Traes_3DS_DD5EE38D9, Traes_4AS_D950EBDB0, Traes_6DL_585DD5701, Traes_6AS_A0E1270A1, Traes_2DS_0FF13778E, Traes_1BS_243851B3C, TRAES3BF036000200CFD_g, Traes_1BL_2873205E8, Traes_1AL_EF612EAAC, Traes_6AL_23DD0D962,
Traes_7BL_CEB41DF2D, Traes_6DS_48337A953, Traes_3AL_A414F2DEC, EPlTAEG00000008500, Traes_7BL_F01C92FC7, Traes_7BS_3B8263CB0, Traes_1BL_597B7C42F, Traes_2DL_0C238F673, Traes_5BS_340BA6209, Traes_6DL_DEA235EE1, TRAES3BF015700030CFD_g, Traes_4DS_4CE24DF40, Traes_1AS_A5AB5FDDC, Traes_1BL_8D2A7532F, Traes_4AL_861E8DBD8, Traes_1DL_59EF59749, Traes_6BL_CC009B78A, EPlTAEG00000001779, Traes_4BL_5B2505EEF, TRAES3BF049000010CFD_g, EPlTAEG00000003760, Traes_7DL_13F944E32, Traes_1AS_82CA57EDC, Traes_5DL_7953B077C, TRAES3BF175100070CFD_g,
Traes_2DL_29F5567E6, Traes_2AS_5F7EC1988, Traes_6AL_A31E20493, Traes_7AL_9677F7019, Traes_1AS_27EC5A4BE, EPlTAEG00000006714, Traes_7DL_5C834D986, Traes_2BL_25B8EFDAB, TRAES3BF186900030CFD_g, TRAES3BF015700070CFD_g, Traes_6AS_A137671B1, TRAES3BF268900020CFD_g, Traes_2AL_F360E3FE3, Traes_1DS_55E91A134, Traes_5DL_184D505A7, Traes_6DL_1FC63BA14, Traes_2DS_9C87F609A, Traes_4BL_0D1F36AD0, Traes_4BS_7111CD9721, Traes_6BS_43F7C3664, Traes_5DL_0CD05DCCD, Traes_5BL_B7A9A15FF, TRAES3BF050800330CFD_g, Traes_4DL_11FFF4AF4, Traes_4DS_DF9AF9650,
Traes_7DS_FD96D9CD1, TRAES3BF053000020CFD_g, Traes_7BL_D6F1FB693, Traes_2DL_A17FFA211, Traes_3DS_6EA365B00, Traes_1AL_FF2A254DE, Traes_3B_8602F4480, Traes_4AL_723E53212, TRAES3BF097300060CFD_g, EPlTAEG00000004662, Traes_2AS_C86DA24FF, Traes_4AL_759A74D71, Traes_2BL_4BCE5E2FD, Traes_2DS_D1BD339B9, Traes_1AS_565C47DE0, Traes_1AL_97EC41CF5, Traes_5DL_83426C5FA, Traes_2BL_C1B50C61E, Traes_5AS_5AAF7135E, Traes_5BS_80C145A13, Traes_5BS_98EF377B6, Traes_6DS_04FCFB069, Traes_6DL_CFAB39501, Traes_2DS_FC958AA5B, Traes_3DL_63DC25D4F,
Traes_4DS_4D166CAB5, EPlTAEG00000003485, Traes_2AL_B0A911DD6, Traes_2DL_960C3CFBA, EPlTAEG00000001824, Traes_2AS_A24F3BCB7, Traes_4AL_F415BFF34, Traes_5BS_BF98EB372, Traes_2DL_1497E5611, Traes_5AL_0E77E9A91, Traes_3DL_2E7AEF61D, TRAES3BF080000030CFD_TG, Traes_6AL_0D1F36AD0, Traes_1BL_EA536B3DD, Traes_4BS_A229FBF7E, Traes_3AL_6C5F63625, Traes_7DL_2058A21B2, Traes_4AL_8F06231E9, Traes_4DL_18057094B, Traes_1BS_20BD939821, Traes_6AL_989DD9AA1, Traes_3DS_521DEDF44, Traes_1AL_97EC41CF51, Traes_1DS_2871DBD201, Traes_1BL_EE469A92D,
Traes_6DL_C620B10AA, Traes_2DL_A168393D5, EPlTAEG00000007927, Traes_7BS_07405BFF0, Traes_5AS_023015CE9, TRAES3BF063600050CFD_g, TRAES3BF077600040CFD_g, TRAES3BF079600010CFD_TG, Traes_2BL_E797C2F07, Traes_2DS_14081532D, Traes_7DL_180994221, EPlTAEG00000010021, Traes_2AL_F455CE643, Traes_2DS_95A2D337C, Traes_1AL_B331E8B19, Traes_2BS_EF1490FF1, Traes_4BS_7111CD972, Traes_5BL_AAE5B3832, Traes_6DL_9F5EE2FEE, Traes_7DS_91919D1CC, EPlTAEG00000007980, Traes_4AS_D84255A6B, Traes_3DL_1071AAF17, Traes_7AS_3AB25BFAB, Traes_1AS_972AA6CB4,
Traes_4BL_F7AFF4D6C, Traes_5BL_3B2B6C933, Traes_5DS_0D1F36AD0, EPlTAEG00000006507, EPlTAEG00000010067, Traes_7BS_EB885CA17, Traes_3DL_FA4E3130A, Traes_1BS_5B921E8FC, Traes_5DS_0CF0A198C, Traes_3AS_E05AA49CB, Traes_2DS_A60A346D9, Traes_2BL_F9C2B26ED, Traes_1DL_C7B8060BB, Traes_2AL_824E7C615, Traes_2BL_FB11AE0BD, Traes_6BS_2024F2536, TRAES3BF045500100CFD_g, EPlTAEG00000007304, Traes_1BS_4073CE3DB, EPlTAEG00000003611, Traes_5BL_2B820864F, Traes_5BL_5117B3E2A, Traes_6DL_77EB5C797, Traes_7BS_E557BF901, Traes_5DL_AB1CB70B9,
Traes_4AS_3A0BFEDF9, Traes_4AL_9C7A34EE9, Traes_6BL_75B0276B5, Traes_1AL_5EBB54C01, Traes_7DL_7AF52054F, Traes_2DL_C7B9F9603, Traes_4BS_C25BFF29A, Traes_3B_8F3D31460, EPlTAEG00000000018, Traes_7BS_C33DC08F4, Traes_2AL_F378DAC2C, Traes_4BS_374B26BFE, Traes_6DL_4182E3FE4, EPlTAEG00000006069, Traes_5DL_7FB62833B, Traes_2BS_10B4AC7D5, Traes_1BL_E1D67F877, Traes_4AL_E78C22264, Traes_4BL_78CC02DD7, Traes_5AL_2A429B70E, Traes_1BL_1AA872E89, Traes_1AL_D4D0050BD, Traes_5DS_2177C8BF4, EPlTAEG00000005503, Traes_6AL_D899E28BA,
Traes_6BL_2628A5E35, Traes_2BL_ADC8B1888, Traes_4AS_623928DB3, Traes_7AL_263CC06E9, Traes_6BL_D3C5D9675, Traes_4DS_DB674AE37, TRAES3BF104500010CFD_g, Traes_4AS_9FBB8D86B, Traes_3AL_8D9AB62D8, Traes_5BL_CD93C29F2, Traes_6DL_BF3D9B18F, Traes_7DL_3D1B0E3A5, Traes_6DL_418816B99, Traes_1DL_E80F1448C, Traes_1AL_7E05D3432, Traes_6DL_EEF108310, TRAES3BF015700010CFD_g, Traes_4DS_7F2F2671B, Traes_7DS_5C754C7AE, Traes_7AS_8F6CCF684, Traes_3AS_2F7B3D3C1, EPlTAEG00000008205, Traes_2DL_AFC3215D6, Traes_4DL_731AD4EBA, Traes_6DS_CD2A1839B,
Traes_2AS_FD9DC88CA, Traes_5BL_019DF83AE, Traes_6DL_E84B04F49, Traes_6BS_F7467724F, Traes_5DL_101EA7D86, Traes_4BL_E12FA6C4D, TRAES3BF114500010CFD_g, TRAES3BF057000010CFD_g, Traes_2AL_EED22DA86, TRAES3BF117700080CFD_g, Traes_7AL_8C16101E8, EPlTAEG00000001615, Traes_6BS_E1B76DB14, Traes_2BL_FB11AE0BD1, Traes_3B_CD8232E8F, Traes_1DL_E8307A954, TRAES3BF039300170CFD_g, Traes_5BL_5748004A6, Traes_5BL_1B77788A3, Traes_5DL_D30112BA7, EPlTAEG00000004658, Traes_2DS_A380503DA, Traes_1DL_0EF09AA37, Traes_1AL_00A8A2030, Traes_2DS_87142B278,
Traes_2AL_C4622C807, EPlTAEG00000006621, Traes_4BL_BE65A0C40, Traes_1AS_E8827D028, Traes_3AS_84B19E892, Traes_4BL_4442166E1, Traes_4BS_180FFCDDF, Traes_5BL_6E109E397, Traes_7AS_426822443, Traes_5AL_97F1783B5, Traes_7BL_0D1F36AD0, Traes_2DL_DC16D0749, Traes_7AS_86D1B6516, Traes_7AS_0A3433820, Traes_5BL_0B936E2E6, Traes_5BL_0AD832CC2, Traes_1BL_C91BF07A5, Traes_3DL_26DD09DF0, Traes_4AL_B528D14EC, Traes_1BS_F8324C365, Traes_1AL_4DD378632, TRAES3BF056700010CFD_g, Traes_4AL_D9F082CFF, Traes_4BL_9CB9E3F96, Traes_6AL_2E5E8CFB0,
Traes_4BS_0E622D4D5, EPlTAEG00000002311, Traes_5DS_CC88A09DA, Traes_2AS_09E707C65, Traes_2AL_D8297CCC7, Traes_3AL_B85563986, Traes_6DS_D1FFAD181, Traes_3AS_8FA332E541, Traes_5DL_A986ED9BC, Traes_5BL_0D1F36AD0, Traes_6AS_3D002A9AF, Traes_2DL_DA7FB0A9A, Traes_7BS_E33CBE41D, Traes_3AL_66A5CCFDB, Traes_5BL_87FCC093C, Traes_6BL_49E781B7A, EPlTAEG00000000686, Traes_3B_420994D45, Traes_6BS_4A08F8CB0, Traes_4BL_957013F99, Traes_2BS_F9AB13B26, Traes_1AL_4B421D177, Traes_4AL_CAE86948E, Traes_3DL_94F841628, Traes_6BL_4F6CB9FE9,
EPlTAEG00000008133, Traes_4BL_536016EDD, Traes_1DS_4D05A6D4B, EPlTAEG00000003637, EPlTAEG00000001524, Traes_2DL_69BD23C6B, Traes_1AS_8192A9CED, Traes_3DS_417DC6F08, Traes_6AS_22ADA9FB1, Traes_6DL_D6D7A8220, Traes_4AL_D2AF44C78, Traes_7BS_848CF1AC0, Traes_7BS_BC0866ABB, Traes_5BL_1A516CAB5, TRAES3BF073600110CFD_g, Traes_4DL_3995383DE, Traes_5AS_4C6545678, Traes_3DL_01DA17F63, Traes_3AL_ADC323A41, Traes_7BL_50B7AAED2, Traes_4AS_757DD8D72, Traes_7DS_854E2AD57, Traes_1AS_9F0719E22, Traes_3DS_0EA003D25, Traes_6DL_EF3A10FC5,
Traes_4DS_C22A101FE, Traes_1BL_546CBC71F, Traes_7BL_D6F1FB6931, Traes_1DL_FFD05A03A, Traes_1BL_90CE776B9, EPlTAEG00000009296, EPlTAEG00000005478, Traes_7DL_5DF358135, Traes_6AS_E4D8385B0, TRAES3BF005400020CFD_g, Traes_2AL_3FB37A3E7, Traes_3DL_A740358F6, Traes_6BS_A8981AF27, Traes_2AL_DB82FC7A4, Traes_4BS_23B0029CF, Traes_6DL_A58F6461B, Traes_6BS_98AA9AC36, Traes_2DL_1C3819DB2, Traes_7AS_147156DB5, Traes_5DL_D6C622F06, Traes_5BL_4DA7DB4B6, Traes_6BS_6BE056796, TRAES3BF113300110CFD_TG, Traes_7DL_C04B75706, Traes_5BL_621EC49171,
Traes_7DL_1C33E7915, Traes_4DL_0D1F36AD0, Traes_1BS_0046763AA, Traes_4DL_4F6999EEB, Traes_5AS_D0B1C2E88, Traes_6BL_E1793636C, Traes_6BL_388FEBFD8, Traes_4DL_6EBF0647F, Traes_5BL_9868BB79F, Traes_4BS_F381E8E09, Traes_5AS_A481E9355, EPlTAEG00000007654, Traes_3DL_962CD36B1, Traes_3DL_3291BCDFB, Traes_4AL_13A3A40D3, EPlTAEG00000004840, Traes_6DL_2CA635009, Traes_3AL_0D1F36AD0, Traes_7BS_05D16A6FC, Traes_4DS_907EA1D141, EPlTAEG00000007511, Traes_5BS_F8604D316, Traes_2DS_8917CF955, TRAES3BF094000070CFD_g, Traes_2DS_3FA4C04A1,
Traes_1AS_0988B4273, Traes_6AL_37293D4A7, Traes_5AL_32A81F167, Traes_7AL_71E2543AD, EPlTAEG00000003314, Traes_1AS_521412D61, Traes_7AS_363EBD198, Traes_2AS_7C5C24304, Traes_6DL_8D95F127B, Traes_7AS_D3DD2F966, Traes_7AS_AEBBB2DDE, Traes_7AL_8AE350A91, Traes_2BS_D820A664E, Traes_3DL_610EACA9C, Traes_5BS_2662C1633, Traes_1AL_39F1A7755, Traes_2BL_4271EA16C, Traes_5DL_6DC80163A, Traes_5DL_682FB9F5A, Traes_7DS_7154F99D2, Traes_1BL_F01A87F44, Traes_3B_74BE823B11, Traes_1BL_B0FD45910, Traes_1AL_24185F4B6, Traes_4AL_FC5D66106,
Traes_6DL_0DA34D3EF, Traes_1AS_5BE74BBF2, Traes_5AL_D7A7FF9CA, Traes_7DL_295E0878C, Traes_5AS_385093B54, Traes_2AL_55106CB06, Traes_2BL_AA93EA511, Traes_5DL_5FAD4ED77, TRAES3BF113300020CFD_TG, Traes_6AL_E606EAC5E, Traes_6DL_0F1610118, Traes_3DS_B087BA218, Traes_5AL_CA99F1535, Traes_1BS_F120D5302, Traes_7BS_95A9DBA2D, Traes_2BL_74DF80171, Traes_6AS_03DE950D5, Traes_6DS_9C35A22D9, Traes_2BL_467B3FC0C, Traes_1BL_3457AFBBF, Traes_2BS_EC2C40846, EPlTAEG00000010183, Traes_6BL_7E2D1D34C, Traes_2AL_BCDA08293, Traes_1DS_2871DBD20,
Traes_3DS_D1B940BAE, Traes_3DL_EFB2D973B, Traes_5AL_255402DC4, Traes_1BL_1CF3036E4, TRAES3BF052400020CFD_g, Traes_5DL_64C6A2250, Traes_7BS_593B01A68, Traes_6DS_98585F07B, Traes_6AL_598053351, Traes_1AL_657856E06, Traes_2BS_16A9F7711, EPlTAEG00000010168, Traes_7DS_6334E98E0, Traes_6BS_2E73F3272, Traes_1DL_547D8DAC2, Traes_4AL_A47C2A0A3, Traes_1AS_C00702544, Traes_2BS_45831B622, Traes_3B_0B69F6E8A, Traes_6DL_D3A3D1384, Traes_2AL_68310BE33

Regulon: Traes_1AL_0404BC790 targets
